O-Antigen repeat unit biosynthesis - Nocardiopsis dassonvillei
KEGG pathway nda00542
Organism: Nocardiopsis dassonvillei (Prokaryotes > Bacteria > Actinomycetota > Nocardiopsis)
Genes are placed on KEGG's reference pathway by orthology. The organism may not use every step.
Class: Metabolism > Glycan biosynthesis and metabolism

[Genes]
- Ndas_0327: Glycosyl transferase, family 4, conserved region [K02851; EC 2.7.8.33, 2.7.8.35]
